Mureine biosynthesis in Parolsenella catena JCM 31932

Genome GCF_003966955.1 (Actinomycetota); 11 of 11 orthologous groups present.

- MurA, UDP-N-acetylglucosamine enolpyruvyl transferase (COG0766; EC 2.5.1.7): Pcatena_RS07705 (WP_126423128.1, 426 aa)
- MurB, UDP-N-acetylmuramate dehydrogenase (COG0812; 1.3.1.98): Pcatena_RS03220 (WP_126421575.1, 306 aa), Pcatena_RS06675 (WP_126422787.1, 314 aa)
- MurC, UDP-N-acetylmuramate-alanine ligase (COG0773; EC 6.3.2.8): Pcatena_RS03215 (WP_126421573.1, 474 aa)
- MurD, UDP-N-acetylmuramoylalanine-D-glutamate ligase (COG0771; EC 6.3.2.9): Pcatena_RS03200 (WP_126421566.1, 475 aa)
- MurE, UDP-N-acetylmuramyl tripeptide synthase (COG0769; EC 6.3.2.13): Pcatena_RS01765 (WP_126421084.1, 458 aa), Pcatena_RS06835 (WP_126422842.1, 549 aa)
- MurF, UDP-N-acetylmuramyl pentapeptide synthase (COG0770; EC 6.3.2.10): Pcatena_RS03190 (WP_126421562.1, 490 aa)
- Rfe, UDP-N-acetylmuramyl pentapeptide phosphotransferase/UDP-N-acetylglucosamine-1-phosphate transferase (COG0472; EC 2.7.8.13): Pcatena_RS03195 (WP_126421564.1, 343 aa), Pcatena_RS05690 (WP_172596390.1, 407 aa)
- MurG, UDP-N-acetylglucosamine:LPS N-acetylglucosamine transferase (COG0707; EC 2.4.1.227): Pcatena_RS03210 (WP_126421571.1, 372 aa)
- MurI, Glutamate racemase (COG0796; EC 5.1.1.3): Pcatena_RS06825 (WP_126422840.1, 299 aa)
- DdlA, D-alanine-D-alanine ligase (COG1181; EC 6.3.2.4): Pcatena_RS05915 (WP_172596393.1, 361 aa), Pcatena_RS08025 (WP_126423234.1, 322 aa)
- Alr, Alanine racemase (COG0787; EC 5.1.1.1): Pcatena_RS07570 (WP_126423084.1, 386 aa)
